# Protein biosynthesis > ribosome biogenesis > rRNA biosynthesis

Organism: Brassica napus
Source: MapMan bin assignment (PLAZA 5.0)

Protein biosynthesis > ribosome biogenesis > rRNA biosynthesis > rRNA transcription (29):
A04p19390 A05p20830 A05p31000 A05p31010 A06p04110 A06p04130 A08p04310 A08p30790 A09p02120 A09p30470 A09p54740 BNapus_Darmor_BZH_scaffold_38p02440 BNapus_Darmor_BZH_scaffold_38p02460 C02p39120 C03p93070 C03p93080 C03p93100 C03p93140 C03p93150 C04p54970 C05p35300 C05p46990 C05p47000 C06p03520 C08p04580
C08p18130 C08p37610 C09p02210 C09p02220

Protein biosynthesis > ribosome biogenesis > rRNA biosynthesis > post-transcriptional rRNA modification (71):
- A02p04770
- A02p38500
- C07p40500
- A02p26300
- A03p29820
- A09p05140
- A02p36500
- A02p08640
- A03p12910
- A02p11790
- C03p45900
- C02p41830
- C09p15300
- C03p30960
- A01p41270
- C04p08570
- C03p36080
- A03p25960
- C07p00540
- C09p05550
- C09p58250
- A01p16890
- A10p02080
- A08p21070
- A09p26750
- A07p00260
- A02p25470
- A09p58870
- C02p57850
- C06p10990
- A09p12910
- A10p17910
- A05p00500
- A08p37340
- C08p42200
- C09p33880
- C02p55460
- C02p09730
- C02p58510
- C03p15070
- A05p07160
- C07p25600
- C01p16650
- C06p24280
- A03p08690
- C03p79720
- BNapus_Darmor_BZH_scaffold_78p00440
- C08p00660
- A03p56180
- A01p13740
- A06p37730
- C07p54480
- C02p40530
- C09p58800
- C03p11440
- C08p09570
- C02p19620
- A07p17630
- C02p14420
- A10p21140
- C05p01990
- C08p53880
- A07p23280
- A02p04900
- C04p00450
- A03p09880
- C09p41860
- C09p56040
- C01p21170
- C03p10140
- A03p37840

Protein biosynthesis > ribosome biogenesis > rRNA biosynthesis > rRNA processing factor (APUM23) (3):
A07p38500 C02p29840 C06p46680

Protein biosynthesis > ribosome biogenesis > rRNA biosynthesis > rRNA processing factor (IRP1) (9):
- C03p42720
- A07p31200
- C02p27320
- C07p39350
- A02p16370
- C06p36250
- A03p35130
- C05p60200
- A06p38980

Protein biosynthesis > ribosome biogenesis > rRNA biosynthesis > rRNA processing factor (RRP1) (4):
A03p10160 A10p19410 C03p11680 C09p55630

Protein biosynthesis > ribosome biogenesis > rRNA biosynthesis > RNA helicase (ROK1) (1):
- A01p42180

Protein biosynthesis > ribosome biogenesis > rRNA biosynthesis > RNA endonuclease (FCF1) (4):
A04p34320, A05p01570, C04p01790, C04p72140

Protein biosynthesis > ribosome biogenesis > rRNA biosynthesis > ITS1 rRNA removal (14):
- C02p49840
- C04p48290
- A07p20710
- A02p32240
- A01p38760
- C09p58220
- C06p19650
- C06p19660
- C01p49000
- A04p14360
- A05p33960
- C03p47690
- C05p51700
- A03p39310

Protein biosynthesis > ribosome biogenesis > rRNA biosynthesis > ITS2 rRNA removal (7):
- A03p05460
- A05p32820
- A10p26670
- C03p06370
- C05p21600
- C05p49530
- C09p65840

Identifier: 17.1.1
Parent bin: Protein biosynthesis > ribosome biogenesis
Child terms with annotated genes: Protein biosynthesis > ribosome biogenesis > rRNA biosynthesis > rRNA transcription (29); Protein biosynthesis > ribosome biogenesis > rRNA biosynthesis > post-transcriptional rRNA modification (71); Protein biosynthesis > ribosome biogenesis > rRNA biosynthesis > rRNA processing factor (APUM23) (3); Protein biosynthesis > ribosome biogenesis > rRNA biosynthesis > rRNA processing factor (IRP1) (9); Protein biosynthesis > ribosome biogenesis > rRNA biosynthesis > rRNA processing factor (RRP1) (4); Protein biosynthesis > ribosome biogenesis > rRNA biosynthesis > RNA helicase (ROK1) (1); Protein biosynthesis > ribosome biogenesis > rRNA biosynthesis > RNA endonuclease (FCF1) (4); Protein biosynthesis > ribosome biogenesis > rRNA biosynthesis > ITS1 rRNA removal (14); Protein biosynthesis > ribosome biogenesis > rRNA biosynthesis > ITS2 rRNA removal (7)
